Tricarboxylic acid cycle in Tepidimonas aquatica

Class: Carbohydrate metabolism. Proteins placed by automatic annotation (unreviewed entries).

Sub-pathway: isocitrate from oxaloacetate
Step 1 of 2: citrate synthase (unknown stereospecificity) (EC 2.3.3.16); citrate (Si)-synthase (EC 2.3.3.1). Genes: gltA (Taqua_01574, A0A554WLH4)
  oxaloacetate + acetyl-CoA + H2O = citrate + CoA + H(+) [RHEA:16845]
Step 2 of 2: aconitate hydratase (EC 4.2.1.3). Genes: acn (Taqua_02440, A0A554W8R9)
  citrate = D-threo-isocitrate [RHEA:10336]
Step 2 of 2: aconitate hydratase (EC 4.2.1.3); 2-methylisocitrate dehydratase (EC 4.2.1.99). Genes: acnB (Taqua_01583, A0A554WLI4)
  citrate = D-threo-isocitrate [RHEA:10336]
  (2S,3R)-3-hydroxybutane-1,2,3-tricarboxylate = 2-methyl-cis-aconitate + H2O [RHEA:17941]

Sub-pathway: succinate from succinyl-CoA (ligase route)
Step 1 of 1: succinate--CoA ligase (ADP-forming) (EC 6.2.1.5); succinate--CoA ligase (GDP-forming) (EC 6.2.1.4). Genes: sucC (Taqua_01620, A0A554WL28), sucD_2 (Taqua_01621, A0A554WL50)
  succinate + ATP + CoA = succinyl-CoA + ADP + phosphate [RHEA:17661]
  GTP + succinate + CoA = succinyl-CoA + GDP + phosphate [RHEA:22120]

Sub-pathway: fumarate from succinate (eukaryal route)
Step 1 of 1: succinate dehydrogenase (EC 1.3.5.1). Genes: sdhA (Taqua_01577, A0A554WLG5)
  a quinone + succinate = fumarate + a quinol [RHEA:40523]

Not placed at a step:
Other members. Genes: sdhD (Taqua_01578, A0A554WLG7)
